Drug metabolism - other enzymes in Aspergillus oryzae
Subsystem of pAo_draft (panAsp-GEM), a genome-scale metabolic model of Aspergillus oryzae. It holds 5 reactions and 3 genes.

1. 5'-deoxy-5-fluorocytidine aminohydrolase, EC 3.5.4.5
   H2O + 5'-Deoxy-5-fluorocytidine → NH3 + 5'-Deoxy-5-fluorouridine  (cytoplasm)
   Genes: cluster_14678
   Note: Added from OtherAsp via addRxnsAndMets()

2. 6-thioxanthine 5'-monophosphate:L-glutamine amido-ligase (AMP-forming), EC 6.3.5.2
   ATP + L-glutamine + H2O + 6-Thioxanthine 5'-monophosphate → AMP + L-glutamate + diphosphate + 6-Thioguanosine monophosphate  (cytoplasm)
   Genes: cluster_10907
   Note: Added from OtherAsp via addRxnsAndMets()

3. capecitabine hydrolase, EC 3.1.1.1
   H2O + Capecitabine → CO2 + 5'-Deoxy-5-fluorocytidine + 1-Pentanol  (extracellular)
   Genes: cluster_13771
   Note: Added from OtherAsp via addRxnsAndMets()

4. OtherAsp_R08255_Extracellular_Extracellular, EC 3.1.1.1
   H2O + Irinotecan → SN-38 + 1,4'-Bipiperidine-1'-carboxylic acid  (extracellular)
   Genes: cluster_13771
   Note: Added from OtherAsp via addRxnsAndMets()

5. OtherAsp_R08258_Extracellular_Extracellular, EC 3.1.1.1
   H2O + NPC → SN-38 + 4-Amino-1-piperidinecarboxylic acid  (extracellular)
   Genes: cluster_13771
   Note: Added from OtherAsp via addRxnsAndMets()

Genes: cluster_14678, cluster_10907, cluster_13771